Protein modification > glycosylation > N-linked glycosylation > oligosaccharyl transferase (OST) complex
Cucumis sativus L., MapMan bin assignment (PLAZA 5.0)

Identifier: 18.1.1.5
Parent bin: Protein modification > glycosylation > N-linked glycosylation
Child terms with annotated genes: Protein modification > glycosylation > N-linked glycosylation > oligosaccharyl transferase (OST) complex > component OST1 (2); Protein modification > glycosylation > N-linked glycosylation > oligosaccharyl transferase (OST) complex > component OST2 (1); Protein modification > glycosylation > N-linked glycosylation > oligosaccharyl transferase (OST) complex > component OST3/6 (1); Protein modification > glycosylation > N-linked glycosylation > oligosaccharyl transferase (OST) complex > component DGL1 (1); Protein modification > glycosylation > N-linked glycosylation > oligosaccharyl transferase (OST) complex > component HAP6 (3); Protein modification > glycosylation > N-linked glycosylation > oligosaccharyl transferase (OST) complex > component STT3 (2)

Protein modification > glycosylation > N-linked glycosylation > oligosaccharyl transferase (OST) complex > component OST1 (2):
CsaV3_5G036240 CsaV3_6G031390

Protein modification > glycosylation > N-linked glycosylation > oligosaccharyl transferase (OST) complex > component OST2 (1):
CsaV3_3G001340

Protein modification > glycosylation > N-linked glycosylation > oligosaccharyl transferase (OST) complex > component OST3/6 (1):
- CsaV3_6G049210

Protein modification > glycosylation > N-linked glycosylation > oligosaccharyl transferase (OST) complex > component DGL1 (1):
CsaV3_2G014400

Protein modification > glycosylation > N-linked glycosylation > oligosaccharyl transferase (OST) complex > component HAP6 (3):
- CsaV3_1G015830
- CsaV3_UNG055460
- CsaV3_UNG055470

Protein modification > glycosylation > N-linked glycosylation > oligosaccharyl transferase (OST) complex > component STT3 (2):
CsaV3_1G007490, CsaV3_1G024100
